16bestgem Saccharina japonica: hydroxylated fatty acid biosynthesis (plants)
Organism: Saccharina japonica
22 reactions and 25 genes.

reaction | equation | compartment | EC | gene rule | PMID
3-oxo-(11Z)-icos-11-enoyl-CoA synthase | malonyl-CoA + oleoyl-CoA + H+ -> (11Z)-3-oxoicosa-11-enoyl-CoA + CO2 + CoA | cytosol | - | (SJ05624) or (SJ00613) or (SJ11672) or (SJ06616) or (SJ19629) or (SJ09858) | -
RXN-14484 | (11Z)-3-oxoicosa-11-enoyl-CoA + NADPH + H+ -> 3R-hydroxy-(11Z)-eicos-11-enoyl-CoA + NADP+ | cytosol | - | (SJ08397) or (SJ06969) | -
RXN-14485 | 3R-hydroxy-(11Z)-eicos-11-enoyl-CoA -> (2E,11Z)-icosa-2,11-dienoyl-CoA + H2O | cytosol | - | (SJ06882) or (SJ00783) | -
RXN-14486 | (2E,11Z)-icosa-2,11-dienoyl-CoA + NADPH + H+ -> (11Z)-icosenoyl-CoA + NADP+ | cytosol | - | SJ01884 | -
RXN-16158 | (11Z)-icosenoyl-CoA + a glycerolipid <-> a [glycerolipid]-(11Z)-eicosenoate + CoA | cytosol | - | (SJ14085) or (SJ22477) or (SJ02624) or (SJ13643) or (SJ14086 and SJ14085) or (SJ15605 and SJ02886) or (SJ18920) or (SJ14086) or (SJ21049) | -
oleoyl-CoA 12-hydroxylase | a [glycerolipid]-(11Z)-eicosenoate + 2 a ferrocytochrome b5 + dioxygen + 2 H+ -> a [glycerolipid]-lesquerolate + 2 a ferricytochrome b5 + H2O | cytosol | - | (SJ00667) or (SJ09228) or (SJ13258) or (SJ11527) or (SJ11527 and SJ13258) | -
RXN-14491 | a [glycerolipid]-lesquerolate + dioxygen + 2 a ferrocytochrome b5 + 2 H+ -> a [glycerolipid]-auricolate + 2 H2O + 2 a ferricytochrome b5 | cytosol | - | (SJ09228) or (SJ03069) | -
RXN-16157 | auricoloyl-CoA + a glycerolipid <-> a [glycerolipid]-auricolate + CoA | cytosol | - | (SJ14085) or (SJ22477) or (SJ02624) or (SJ13643) or (SJ14086 and SJ14085) or (SJ15605 and SJ02886) or (SJ18920) or (SJ14086) or (SJ21049) | -
3-oxo-lesqueroloyl-CoA synthase | malonyl-CoA + ricinoleoyl-CoA + H+ -> 3-oxo-lesqueroloyl-CoA + CoA + CO2 | cytosol | - | (SJ00613) or (SJ06616) or (SJ05624) or (SJ09858) or (SJ11672) or (SJ19629) | -
3-oxo-lesqueroloyl-CoA reductase | 3-oxo-lesqueroloyl-CoA + NADPH + H+ -> 3R-hydroxy-lesqueroloyl-CoA + NADP+ | cytosol | - | (SJ08397) or (SJ06969) | -
3-hydroxy-lesqueroloyl-CoA dehydratase | 3R-hydroxy-lesqueroloyl-CoA -> trans-lesqueroloyl-CoA + H2O | cytosol | - | (SJ06882) or (SJ00783) | -
trans-lesqueroloyl-CoA reductase | trans-lesqueroloyl-CoA + NADPH + H+ -> lesqueroloyl-CoA + NADP+ | cytosol | - | SJ01884 | -
RXN-16152 | lesqueroloyl-CoA + a glycerolipid -> CoA + a [glycerolipid]-lesquerolate | cytosol | - | (SJ14085) or (SJ22477) or (SJ02624) or (SJ13643) or (SJ14086 and SJ14085) or (SJ15605 and SJ02886) or (SJ18920) or (SJ14086) or (SJ21049) | -
RXN-16150 | densipoloyl-CoA + a glycerolipid <-> CoA + a [glycerolipid]-densipolate | cytosol | - | (SJ14086 and SJ14085) or (SJ15605 and SJ02886) or (SJ02624) or (SJ13643) or (SJ18920) or (SJ22477) or (SJ14085) or (SJ14086) or (SJ21049) | -
RXN-16151 | ricinoleoyl-CoA + a glycerolipid <-> a [glycerolipid]-ricinoleate + CoA | cytosol | - | (SJ14085) or (SJ22477) or (SJ02624) or (SJ13643) or (SJ14086 and SJ14085) or (SJ15605 and SJ02886) or (SJ18920) or (SJ14086) or (SJ21049) | -
RXN-16149 | a [glycerolipid]-ricinoleate + 2 a ferrocytochrome b5 + 2 H+ + dioxygen -> a [glycerolipid]-densipolate + 2 H2O + 2 a ferricytochrome b5 | cytosol | - | (SJ03069) or (SJ09228) | -
RXN-16153 | malonyl-CoA + densipoloyl-CoA + H+ -> 3-oxoauricoloyl-CoA + CoA + CO2 | cytosol | - | (SJ06616) or (SJ09858) or (SJ00613) or (SJ05624) or (SJ11672) or (SJ19629) | -
RXN-16154 | 3-oxoauricoloyl-CoA + NADPH + H+ -> (3R)-hydroxy-auricoloyl-CoA + NADP+ | cytosol | - | (SJ08397) or (SJ06969) | -
RXN-16155 | (3R)-hydroxy-auricoloyl-CoA -> (2E,11Z,17Z)-14R-hydroxy-icosa-11,17-trienoyl-CoA + H2O | cytosol | - | (SJ00783) or (SJ06882) | -
RXN-16156 | (2E,11Z,17Z)-14R-hydroxy-icosa-11,17-trienoyl-CoA + NADPH + H+ -> auricoloyl-CoA + NADP+ | cytosol | - | SJ01884 | -
RXN-9670 | oleoyl-CoA + a glycerolipid <-> a [glycerolipid]-oleate + CoA | cytosol | - | (SJ14085) or (SJ02624) or (SJ13643) or (SJ22477) or (SJ14086 and SJ14085) or (SJ15605 and SJ02886) or (SJ18920) or (SJ14086) or (SJ21049) | -
RXN-16148 | a [glycerolipid]-oleate + dioxygen + 2 a ferrocytochrome b5 + 2 H+ -> a [glycerolipid]-ricinoleate + 2 a ferricytochrome b5 + H2O | cytosol | - | (SJ09228) or (SJ00667) or (SJ13258) or (SJ11527) or (SJ11527 and SJ13258) | -

Genes: SJ05624, SJ00613, SJ11672, SJ06616, SJ19629, SJ09858, SJ08397, SJ06969, SJ06882, SJ00783, SJ01884, SJ00667, SJ09228, SJ13258, SJ11527, SJ03069, SJ14086, SJ14085, SJ15605, SJ02886, SJ02624, SJ13643, SJ18920, SJ22477, SJ21049